Organism: Bifidobacterium margollesii. Proteins placed by automatic annotation (unreviewed entries).

Sub-pathway: AMP from ADP
Step 1 of 1: adenylate kinase (EC 2.7.4.3). Genes: adk (Uis1B_0185, A0A2N5JCZ6)
  AMP + ATP = 2 ADP [RHEA:12973]

Sub-pathway: AMP from adenine
Step 1 of 1: adenine phosphoribosyltransferase (EC 2.4.2.7). Genes: apt (Uis1B_1235, A0A2N5J9S3)
  AMP + diphosphate = 5-phospho-alpha-D-ribose 1-diphosphate + adenine [RHEA:16609]

Pathway: AMP biosynthesis via salvage pathway (purine metabolism) in Bifidobacterium margollesii.
